Photosynthesis > carbon dioxide-bicarbonate interconversion > beta-type carbonic anhydrase
Salvia bowleyana, MapMan bin assignment (PLAZA 5.0)

Identifier: 1.5.2
Parent bin: Photosynthesis > carbon dioxide-bicarbonate interconversion

Genes assigned to this bin (4):
SalBow7G0250, SalBow1G2921, SalBow2G1032, SalBow8G2906
